Nucleotides and nucleic acids in Tanticharoenia sakaeratensis NBRC 103193
Subsystem of EMBL GEMs Tanticharoenia sakaeratensis NBRC 103193, a genome-scale metabolic model of Tanticharoenia sakaeratensis NBRC 103193. It holds 3 reactions and 6 genes.
The model file names no subsystems; reactions are grouped by the subsystem or pathway that their identifiers have in BiGG, VMH, KEGG or MetaCyc, so a group may be only a fragment of its pathway.

- ATP + N2-Formyl-N1-(5-phospho-D-ribosyl)glycinamide + L-Glutamine + H2O → ADP + 2-(Formamido)-N1-(5-phospho-D-ribosyl)acetamidine + L-Glutamate + 2 H+ + Phosphate in the cytosol. Phosphoribosylformylglycinamidine synthase (EC 6.3.5.3), encoded by WP_048847209.1 and WP_048847212.1 and WP_048847215.1.
- ATP + 2-(Formamido)-N1-(5-phospho-D-ribosyl)acetamidine → ADP + 5-amino-1-(5-phospho-D-ribosyl)imidazole + H+ + Phosphate in the cytosol. Phosphoribosylaminoimidazole synthetase (EC 6.3.3.1), encoded by WP_048848388.1.
- 2 H2O + O2 + Urate → Allantoin + CO2 + Hydrogen peroxide in the cytosol. Uricase (EC 1.7.3.3), encoded by WP_048848203.1 or WP_048848205.1.

Genes: WP_048848388.1, WP_048847209.1, WP_048847212.1, WP_048847215.1, WP_048848203.1, WP_048848205.1